L-serine biosynthesis in Streptomyces fagopyri

Class: Amino-acid biosynthesis. Proteins placed by automatic annotation (unreviewed entries).

Sub-pathway: L-serine from 3-phospho-D-glycerate
Step 1 of 3: phosphoglycerate dehydrogenase (EC 1.1.1.95); 2-oxoglutarate reductase (EC 1.1.1.399). Genes: GFH48_13395 (A0A5Q0LAK9)
  (2R)-3-phosphoglycerate + NAD(+) = 3-phosphooxypyruvate + NADH + H(+) [RHEA:12641]
  (R)-2-hydroxyglutarate + NAD(+) = 2-oxoglutarate + NADH + H(+) [RHEA:49612]
Step 2 of 3: phosphoserine transaminase (EC 2.6.1.52). Genes: serC (GFH48_22775, A0A5Q0LFT7)
  O-phospho-L-serine + 2-oxoglutarate = 3-phosphooxypyruvate + L-glutamate [RHEA:14329]
  4-(phosphooxy)-L-threonine + 2-oxoglutarate = (R)-3-hydroxy-2-oxo-4-phosphooxybutanoate + L-glutamate [RHEA:16573]
Step 3 of 3: phosphoserine phosphatase (EC 3.1.3.3). Genes: serB (GFH48_31155, A0A5Q0LJB5)
  O-phospho-D-serine + H2O = D-serine + phosphate [RHEA:24873]
  O-phospho-L-serine + H2O = L-serine + phosphate [RHEA:21208]
